Organism: Maledivibacter halophilus. Proteins placed by automatic annotation (unreviewed entries).

Sub-pathway: sn-glycerol 3-phosphate from glycerol
Step 1 of 1: glycerol kinase (EC 2.7.1.30). Genes: glpK (SAMN02194393_01370, A0A1T5JUT9)
  glycerol + ATP = sn-glycerol 3-phosphate + ADP + H(+) [RHEA:21644]

Pathway: glycerol degradation via glycerol kinase pathway (polyol metabolism) in Maledivibacter halophilus.
